Pathway: Quorum sensing - Legionella sp. PC997
KEGG pathway legi02024
Organism: Legionella sp. PC997 (Prokaryotes > Bacteria > other Gammaproteobacteria > Legionella)
Projected from a reference pathway through KEGG orthologs, so not all of it need apply to this organism.
Only part of this genome's gene assignments is listed here.
Class: Cellular Processes > Cellular community - prokaryotes

Quorum sensing (QS) is a regulatory system that allows bacteria to share information about cell density and adjust gene expression accordingly. All QS bacteria produce and release chemical signal molecules called autoinducers (AIs) that increase in concentration as a function of cell density. The most commonly studied AIs belong to one of the following three categories: acylated homoserine lactones, also referred to as AI-1, used by Gram-negative bacteria; peptide signals, used by Gram-positive bacteria; and AI-2, used by both Gram-negative and Gram-positive bacteria. QS can be divided into at least 4 steps: production of AIs by the bacterial cell; release of AIs, either actively or passively, into the surrounding environment; recognition of AIs by specific receptors; and leading to changes in gene regulation once they exceed a threshold concentration. The processes controlled by QS include virulence, competence, conjugation, antibiotic production, motility, sporulation, and biofilm formation.

Genes:
- HBNCFIEN_02790: preprotein translocase subunit SecY [K03076]
